Protein lipoylation via endogenous pathway in Bradyrhizobium pachyrhizi

Class: Protein modification. Proteins placed by automatic annotation (unreviewed entries).

Sub-pathway: protein N(6)-(lipoyl)lysine from octanoyl-[acyl-carrier-protein]
Step 1 of 2: lipoyl(octanoyl) transferase (EC 2.3.1.181). Genes: lipB (GPL21_02365, A0A844SLK5)
  octanoyl-[ACP] + L-lysyl-[protein] = N(6)-octanoyl-L-lysyl-[protein] + holo-[ACP] + H(+) [RHEA:17665]
Step 2 of 2: lipoyl synthase (EC 2.8.1.8). Genes: lipA (GPL21_04565, A0A844SFU8)
  [[Fe-S] cluster scaffold protein carrying a second [4Fe-4S](2+) cluster] + N(6)-octanoyl-L-lysyl-[protein] + 2 oxidized [2Fe-2S]-[ferredoxin] + 2 S-adenosyl-L-methionine + 4 H(+) = [[Fe-S] cluster scaffold protein] + N(6)-[(R)-dihydrolipoyl]-L-lysyl-[protein] + 4 Fe(3+) + 2 hydrogen sulfide + 2 5'-deoxyadenosine + 2 L-methionine + 2 reduced [2Fe-2S]-[ferredoxin] [RHEA:16585]
